# Cationic antimicrobial peptide (CAMP) resistance - Rossellomorea vietnamensis
KEGG pathway bvq01503
Organism: Rossellomorea vietnamensis (Prokaryotes > Bacteria > Bacilli > Rossellomorea)
Genes are placed on KEGG's reference pathway by orthology. The organism may not use every step.
Class: Human Diseases > Drug resistance: antimicrobial

Genes
* cwlD (FHE72_00925): N-acetylmuramoyl-L-alanine amidase CwlD [K01448; EC 3.5.1.28]
* FHE72_11255: sporulation protein [K01448; EC 3.5.1.28]
* FHE72_15725: SH3 domain-containing protein [K01448; EC 3.5.1.28]
* FHE72_22085: N-acetylmuramoyl-L-alanine amidase [K01448; EC 3.5.1.28]
* FHE72_22760: N-acetylmuramoyl-L-alanine amidase [K01448; EC 3.5.1.28]
* FHE72_05020: PDZ domain-containing protein [K04771; EC 3.4.21.107]
* FHE72_08550: MMPL family transporter [K18138]
* FHE72_22080: hypothetical protein
